Organism: Afipia carboxidovorans OM5. Proteins placed by automatic annotation (unreviewed entries).

Sub-pathway: glutathione from L-cysteine and L-glutamate
Step 2 of 2: glutathione synthase (EC 6.3.2.3). Genes: gshB (OCA5_c01240, B6JCH3)
  gamma-L-glutamyl-L-cysteine + glycine + ATP = glutathione + ADP + phosphate + H(+) [RHEA:13557]

Pathway: glutathione biosynthesis (sulfur metabolism) in Afipia carboxidovorans OM5.
